Organism: Oryza brachyantha
Source: MapMan bin assignment (PLAZA 5.0)

Regulator (2):
OB09G24420, LOC102703992

MapMan bin: Cell cycle organisation > mitosis and meiosis > meiotic recombination > meiotic exit
Identifier: 13.3.5.6
Parent bin: Cell cycle organisation > mitosis and meiosis > meiotic recombination
Child terms with annotated genes: Cell cycle organisation > mitosis and meiosis > meiotic recombination > meiotic exit > meiotic exit regulator (MS5/TDM1) (2)
